UDP-alpha-D-glucuronate biosynthesis in Neorhizobium alkalisoli

Class: Nucleotide-sugar biosynthesis. Proteins placed by automatic annotation (unreviewed entries).

Sub-pathway: UDP-alpha-D-glucuronate from UDP-alpha-D-glucose
Step 1 of 1: UDP-glucose 6-dehydrogenase (EC 1.1.1.22). Genes: FHW37_102201 (A0A561R1S3)
  UDP-alpha-D-glucose + 2 NAD(+) + H2O = UDP-alpha-D-glucuronate + 2 NADH + 3 H(+) [RHEA:23596]
